LPS core biosynthesis in Acetobacter nitrogenifigens DSM 23921 = NBRC 105050

Class: Bacterial outer membrane biogenesis. Proteins placed by automatic annotation (unreviewed entries).

Member: lipid IVA 3-deoxy-D-manno-octulosonic acid transferase (EC 2.4.99.12). Genes: ANI02nite_08520 (A0A511X7Q3)
  lipid IVA (E. coli) + CMP-3-deoxy-beta-D-manno-octulosonate = alpha-Kdo-(2->6)-lipid IVA (E. coli) + CMP + H(+) [RHEA:28066]
